# Protein biosynthesis > organellar translation machinery > plastidial ribosome biogenesis > plastidial ribosome-associated proteome > ribosome biogenesis factor *(mTERF9)

Organism: Solanum tuberosum
Source: MapMan bin assignment (Mercator4 v7, UniTato)

Genes assigned to this bin (1):
- Soltu.DM.12G021240

Identifier: 17.6.2.4.5
Parent bin: Protein biosynthesis > organellar translation machinery > plastidial ribosome biogenesis > plastidial ribosome-associated proteome
